Organism: Homo sapiens

Components:
1. MAP1B (Microtubule-associated protein 1B, UniProt P46821)
2. HSPE1 (10 kDa heat shock protein, mitochondrial, UniProt P61604)
3. MAP1A (Microtubule-associated protein 1A, UniProt P78559)
4. NOXO1 (NADPH oxidase organizer 1, UniProt Q8NFA2)
5. CAPN10 (Calpain-10, UniProt Q9HC96)

hu.MAP: huMAP3_09907.1
Evidence: machine learning method evidence used in automatic assertion (ECO:0008004)

Complex: Predicted complex CAPN10-HSPE1-MAP1A-MAP1B and others
Complex Portal accession: CPX-12070